Pyruvate fermentation to lactate in Hydrogenispora ethanolica

Class: Fermentation. Proteins placed by automatic annotation (unreviewed entries).

Sub-pathway: (S)-lactate from pyruvate
Step 1 of 1: L-lactate dehydrogenase (EC 1.1.1.27). Genes: ldh (EDC14_101216, A0A4R1RSM0), ldh (EDC14_100467, A0A4R1S4D9)
  (S)-lactate + NAD(+) = pyruvate + NADH + H(+) [RHEA:23444]
